Organism: Sequoiadendron giganteum
Source: MapMan bin assignment (PLAZA 5.0)

Genes assigned to this bin (5):
SEGI_29258 SEGI_04799 SEGI_35093 SEGI_01469 SEGI_41239

MapMan bin: Nucleotide metabolism > deoxynucleotides > biosynthesis > ribonucleoside-diphosphate reductase heterodimer > small subunit
Identifier: 6.3.1.1.2
Parent bin: Nucleotide metabolism > deoxynucleotides > biosynthesis > ribonucleoside-diphosphate reductase heterodimer
